Cdkn2aipnl
Organism: Rattus norvegicus (translated from human by orthology)
Identifier: Q5RK03
Protein name: XRN2 binding domain-containing protein 1

Regulation collected from pathway and interaction resources:
1. Myc (Myc proto-oncogene protein) activates Cdkn2aipnl [SPIKE; PMID 17093053]
2. Foxp3 regulates transcription of Cdkn2aipnl [HTRIdb; PMID 20554955]
3. Binding partners, no direction known: A6K799 [HINT, IntAct; PMID 26496610, 26779609, 33961781, 34591612]